Fusobacterium animalis KCOM3367

Carbohydrate-active enzymes of this genome, by CAZy family (locus or protein name [GenBank protein]).
Taxonomy ID: 76859
Lineage: cellular organisms; Bacteria; Fusobacteriati; Fusobacteriota; Fusobacteriia; Fusobacteriales; Fusobacteriaceae; Fusobacterium
Glycoside Hydrolases (GH) in 6 proteins; GlycosylTransferases (GT) in 28 proteins; Polysaccharide Lyases (PL) in 1 proteins; Carbohydrate Esterases (CE) in 5 proteins; Carbohydrate-Binding Modules (CBM) in 3 proteins

GH23
  KSU01_03490 [WYE10167.1]
GH73
  KSU01_01555 [WYE09799.1]
GH77
  KSU01_05750 (MalQ) [WYE08539.1]
GH191
  KSU01_08460 [WYE09062.1]
GT1
  KSU01_01765 [WYE09840.1]
GT2
  KSU01_07560 [WYE08891.1]
  KSU01_07655 [WYE08910.1]
  KSU01_04885 [WYE10430.1]
  KSU01_01775 [WYE09842.1]
  KSU01_03945 [WYE10256.1]
GT4
  KSU01_08475 (PelF) [WYE09065.1]
  KSU01_07570 [WYE08893.1]
GT4+CE4
  KSU01_08425 [WYE09055.1]
GT5
  KSU01_05775 [WYE08544.1]
GT9
  KSU01_07590 [WYE08897.1]
  KSU01_03965 [WYE10260.1]
  KSU01_03950 [WYE10257.1]
  KSU01_06390 [WYE08663.1]
  KSU01_03955 [WYE10258.1]
GT19
  KSU01_04435 (LpxB) [WYE10348.1]
GT28
  KSU01_09180 (MurG) [WYE09194.1]
GT30
  KSU01_01470 (TrmB) [WYE09783.1]
GT32
  KSU01_07550 [WYE08889.1]
GT35
  KSU01_05755 [WYE08540.1]
GT51
  KSU01_04375 (PbpC) [WYE10336.1]
  KSU01_03875 [WYE10242.1]
GT104
  KSU01_07130 (EarP) [WYE08808.1]
GT119
  KSU01_00350 [WYE09592.1]
  KSU01_06555 (RodA) [WYE08696.1]
GT121
  KSU01_07535 [WYE08886.1]
GTnc
  KSU01_01275 [WYE09747.1]
  KSU01_01255 [WYE09744.1]
PLnc
  KSU01_01290 [WYE10536.1]
CE4
  KSU01_07555 [WYE08890.1]
  KSU01_07565 [WYE08892.1]
CE9
  KSU01_04495 (NagA) [WYE10359.1]
CE11
  KSU01_04415 (LpxC) [WYE10344.1]
CBM48+GH13
  KSU01_05760 (GlgB) [WYE08541.1]
  KSU01_04645 [WYE10388.1]
CBM50+CBM50
  KSU01_03675 [WYE10204.1]